Vitamins and Cofactor Biosynthesis in Xanthobacter autotrophicus Py2
Subsystem of EMBL GEMs Xanthobacter autotrophicus Py2, a genome-scale metabolic model of Xanthobacter autotrophicus Py2. It holds 4 reactions and 4 genes.
The model file names no subsystems; reactions are grouped by the subsystem or pathway that their identifiers have in BiGG, VMH, KEGG or MetaCyc, so a group may be only a fragment of its pathway.

1. Acyl Carrier Protein Synthase (ACPS), EC 3.6.1.-
   Coenzyme A + H2O => 2 H+ + Pantetheine 4'-phosphate + Adenosine 3',5'-bisphosphate  (cytosol)
   Genes: WP_012114936.1

2. Phosphopantothenate-cysteine ligase (PPNCL), EC 6.3.2.5
   D-4'-Phosphopantothenate + CTP + L-Cysteine => N-((R)-4-Phosphopantothenoyl)-L-cysteine + CDP + H+ + Phosphate  (cytosol)
   Genes: WP_011995757.1

3. Oxygen Independent coproporphyrinogen-III oxidase (CPPPGOAN2)
   2 S-Adenosyl-L-methionine + Coproporphyrinogen III + 2 Nicotinamide adenine dinucleotide phosphate - reduced + 2 Ferredoxin (oxidized form 4:2) => 2 CO2 + 2 5'-Deoxyadenosine + 2 H+ + 2 L-Methionine + 2 Nicotinamide adenine dinucleotide phosphate + Protoporphyrinogen IX + 2 Ferredoxin (reduced form 4:2)  (cytosol)
   Genes: WP_012114557.1

4. 2C-methyl-D-erythritol 2,4 cyclodiphosphate dehydratase (MECDPDH4)
   2-C-methyl-D-erythritol 2,4-cyclodiphosphate + H+ + Ferredoxin (reduced form 4:2) => 1-hydroxy-2-methyl-2-(E)-butenyl 4-diphosphate + H2O + Ferredoxin (oxidized form 4:2)  (cytosol)
   Genes: WP_012113912.1

Genes: WP_012114936.1, WP_012114557.1, WP_012113912.1, WP_011995757.1